# Xanthomonas phaseoli pv. manihotis CHN01

Carbohydrate-active enzymes of this genome, by CAZy family (locus or protein name [GenBank protein]).
Taxonomy ID: 43353
Lineage: cellular organisms; Bacteria; Pseudomonadati; Pseudomonadota; Gammaproteobacteria; Lysobacterales; Lysobacteraceae; Xanthomonas; Xanthomonas phaseoli
Glycoside Hydrolases (GH) in 97 proteins; GlycosylTransferases (GT) in 44 proteins; Polysaccharide Lyases (PL) in 2 proteins; Carbohydrate Esterases (CE) in 7 proteins; Carbohydrate-Binding Modules (CBM) in 17 proteins

GH2 (3): K9838_06830 [UEQ16341.1]; K9838_15590 [UEQ14101.1]; K9838_16510 [UEQ14258.1]
GH3 (6): K9838_07590 [UEQ17209.1]; K9838_06990 (NagZ) [UEQ16372.1]; K9838_09320 [UEQ16788.1]; K9838_15595 [UEQ14102.1]; K9838_19250 [UEQ14735.1]; K9838_21115 [UEQ15045.1]
GH5 (5): K9838_09335 [UEQ16791.1]; K9838_01765 [UEQ15468.1]; K9838_00150 [UEQ15197.1]; K9838_00160 [UEQ15199.1]; K9838_00145 [UEQ15196.1]
GH5+CBM2 (1): K9838_03225 [UEQ15715.1]
GH5+CBM63 (1): K9838_03140 [UEQ15702.1]
GH6 (1): K9838_03145 [UEQ15703.1]
GH8 (1): K9838_17505 (BcsZ) [UEQ14429.1]
GH9 (1): K9838_12580 [UEQ13572.1]
GH10 (2): K9838_21210 [UEQ15059.1]; K9838_21235 [UEQ15061.1]
GH12 (1): K9838_17450 [UEQ14421.1]
GH13 (5): K9838_00690 (TreS) [UEQ15280.1]; K9838_02190 (TreY) [UEQ15539.1]; K9838_17375 [UEQ14408.1]; K9838_00685 [UEQ15279.1]; K9838_04170 [UEQ15879.1]
GH15 (3): K9838_20330 [UEQ14918.1]; K9838_16220 [UEQ14209.1]; K9838_06005 [UEQ16198.1]
GH18 (2): K9838_15580 [UEQ14099.1]; K9838_15405 [UEQ14067.1]
GH19 (1): K9838_02380 [UEQ15573.1]
GH20 (1): K9838_15585 [UEQ14100.1]
GH23 (2): K9838_12180 [UEQ13501.1]; K9838_17730 [UEQ14473.1]
GH23+CBM50 (2): K9838_13940 [UEQ13802.1]; K9838_05430 [UEQ16100.1]
GH28 (1): K9838_03520 [UEQ15767.1]
GH29 (2): K9838_06820 [UEQ17201.1]; K9838_15575 [UEQ14098.1]
GH30 (2): K9838_06000 [UEQ17191.1]; K9838_04750 [UEQ15986.1]
GH31 (1): K9838_09215 [UEQ16769.1]
GH33 (1): K9838_15630 [UEQ14107.1]
GH35 (3): K9838_12685 [UEQ13588.1]; K9838_09210 [UEQ16768.1]; K9838_15610 [UEQ14104.1]
GH37 (1): K9838_03180 (TreA) [UEQ15708.1]
GH39 (1): K9838_20220 [UEQ14896.1]
GH43 (2): K9838_12650 [UEQ13582.1]; K9838_21255 [UEQ15065.1]
GH43+CBM91 (4): K9838_21110 [UEQ15044.1]; K9838_06630 [UEQ17199.1]; K9838_00740 [UEQ15289.1]; K9838_20875 [UEQ15005.1]
GH51 (1): K9838_06680 [UEQ16317.1]
GH53 (2): K9838_06835 [UEQ16342.1]; K9838_02955 [UEQ15675.1]
GH67 (1): K9838_21095 [UEQ17411.1]
GH73 (1): K9838_10230 (FlgJ) [UEQ16947.1]
GH74 (1): K9838_09200 [UEQ16766.1]
GH77 (1): K9838_02185 [UEQ15538.1]
GH84 (1): K9838_19545 [UEQ14784.1]
GH92 (3): K9838_17270 [UEQ14390.1]; K9838_21795 [UEQ15152.1]; K9838_15605 [UEQ14103.1]
GH94 (1): K9838_20950 [UEQ15018.1]
GH95 (2): K9838_11745 [UEQ13423.1]; K9838_09220 [UEQ16770.1]
GH97 (2): K9838_13400 [UEQ13718.1]; K9838_16515 [UEQ14259.1]
GH98+CBM35 (1): K9838_04275 [UEQ15898.1]
GH103 (2): K9838_03525 (MltB) [UEQ15768.1]; K9838_21475 [UEQ15101.1]
GH108 (1): K9838_08395 [UEQ16622.1]
GH113 (1): K9838_17535 [UEQ14435.1]
GH115 (1): K9838_20945 [UEQ15017.1]
GH121 (1): K9838_12655 [UEQ13583.1]
GH125 (1): K9838_15600 [UEQ17314.1]
GH144 (1): K9838_11590 [UEQ17263.1]
GH146 (1): K9838_12625 [UEQ13579.1]
GH158 (1): K9838_04150 [UEQ15875.1]
GH186 (1): K9838_21415 [UEQ15094.1]
GHnc (8): K9838_22770 [UEQ17588.1]; K9838_22475 [UEQ17574.1]; K9838_13490 [UEQ17286.1]; K9838_18115 [UEQ14538.1]; K9838_02130 [UEQ15527.1]; K9838_22035 [UEQ17491.1]; K9838_05735 (MltG) [UEQ16153.1]; K9838_03530 [UEQ15769.1]
GT1 (2): K9838_13235 [UEQ13690.1]; K9838_19505 [UEQ14777.1]
GT2 (11): K9838_13245 [UEQ13692.1]; K9838_15450 [UEQ14076.1]; K9838_17515 (BcsA) [UEQ14431.1]; K9838_18525 [UEQ17368.1]; K9838_10900 [UEQ17063.1]; K9838_03250 (MdoH) [UEQ15719.1]; K9838_08820 [UEQ16695.1]; K9838_17545 [UEQ14437.1]; K9838_19440 [UEQ14765.1]; K9838_17555 [UEQ17353.1]; K9838_18915 [UEQ14677.1]
GT2+GT2 (2): K9838_17950 [UEQ14509.1]; K9838_10115 [UEQ17242.1]
GT2+GTnc (1): K9838_15730 [UEQ14124.1]
GT4 (6): K9838_13300 [UEQ13703.1]; K9838_08855 [UEQ16702.1]; K9838_05300 [UEQ16084.1]; K9838_17260 [UEQ14388.1]; K9838_08850 [UEQ16701.1]; K9838_17945 [UEQ14508.1]
GT5 (1): K9838_02170 (GlgA) [UEQ15535.1]
GT9 (1): K9838_05470 [UEQ16107.1]
GT19 (1): K9838_07385 (LpxB) [UEQ17206.1]
GT20 (1): K9838_16225 (OtsA) [UEQ14210.1]
GT25 (1): K9838_01010 [UEQ15337.1]
GT26 (1): K9838_13275 [UEQ13698.1]
GT28 (1): K9838_04080 (MurG) [UEQ15861.1]
GT30 (1): K9838_17245 (WaaA) [UEQ14385.1]
GT32 (1): K9838_12550 [UEQ13566.1]
GT51 (4): K9838_05835 (PbpC) [UEQ16170.1]; K9838_15455 (MtgA) [UEQ14077.1]; K9838_16865 [UEQ14318.1]; K9838_15725 (MrcB) [UEQ14123.1]
GT70 (1): K9838_13285 [UEQ13700.1]
GT94 (1): K9838_13295 [UEQ13702.1]
GT119 (2): K9838_04075 (FtsW) [UEQ15860.1]; K9838_03475 (RodA) [UEQ15761.1]
GT121 (2): K9838_18920 [UEQ14678.1]; K9838_17255 [UEQ14387.1]
GTnc (2): K9838_17580 [UEQ14443.1]; K9838_03840 [UEQ15822.1]
PL1 (1): K9838_17735 [UEQ14474.1]
PL4 (1): K9838_17445 [UEQ14420.1]
CE4 (1): K9838_01495 (PuuE) [UEQ15421.1]
CE8 (1): K9838_11885 [UEQ13447.1]
CE9 (1): K9838_03765 (NagA) [UEQ15808.1]
CE11 (1): K9838_04110 (LpxC) [UEQ15867.1]
CE12 (1): K9838_00770 [UEQ15294.1]
CE20 (2): K9838_21100 [UEQ15042.1]; K9838_09205 [UEQ16767.1]
CBM48+GH13 (5): K9838_02175 [UEQ15536.1]; K9838_00695 (GlgB) [UEQ17114.1]; K9838_02180 (TreZ) [UEQ15537.1]; K9838_16365 (GlgX) [UEQ14233.1]; K9838_02200 (GlgX) [UEQ15541.1]
CBM50 (3): K9838_18945 [UEQ14683.1]; K9838_19125 [UEQ14717.1]; K9838_08995 [UEQ16730.1]